Clusters of the STRING functional association network
Organism: Citrus x clementina

RHO GTPases Activate WASPs and WAVEs, and Actin-related protein 2/3 complex subunit 2: V4RJH2_9ROSI, V4RP99_9ROSI, V4S030_9ROSI, V4S2U4_9ROSI, V4S9Y4_9ROSI, V4S9Y9_9ROSI, V4SKR6_9ROSI, V4SU88_9ROSI, V4SWQ5_9ROSI, V4TDP2_9ROSI, V4TGM9_9ROSI, V4TIW5_9ROSI, V4TLR7_9ROSI, V4TMT4_9ROSI, V4TX96_9ROSI, V4U305_9ROSI, V4U5S0_9ROSI, V4U7J6_9ROSI, V4UHL3_9ROSI, V4UJK4_9ROSI, V4UNX8_9ROSI, V4UUP8_9ROSI, V4VTN6_9ROSI
Arp2/3 complex-mediated actin nucleation: V4RJH2_9ROSI, V4RP99_9ROSI, V4SU88_9ROSI, V4TDP2_9ROSI, V4TIW5_9ROSI, V4TMT4_9ROSI, V4U305_9ROSI, V4U5S0_9ROSI, V4UHL3_9ROSI, V4UUP8_9ROSI
Arp2/3 protein complex: V4RJH2_9ROSI, V4RP99_9ROSI, V4TMT4_9ROSI, V4U5S0_9ROSI, V4UUP8_9ROSI
Signaling by VEGF, and SH3 domain binding: V4S9Y9_9ROSI, V4SKR6_9ROSI, V4TLR7_9ROSI, V4TX96_9ROSI, V4U7J6_9ROSI, V4UJK4_9ROSI, V4VTN6_9ROSI
Mixed, incl. Small GTPase mediated signal transduction, and Formin-like family, plant: V4RUS0_9ROSI, V4SDP0_9ROSI, V4SHC2_9ROSI, V4SKF0_9ROSI, V4SQ58_9ROSI, V4SQR7_9ROSI, V4SWF1_9ROSI, V4T2Y1_9ROSI, V4T562_9ROSI, V4T5H6_9ROSI, V4TED4_9ROSI, V4TJH6_9ROSI, V4TL90_9ROSI, V4TMU2_9ROSI, V4TU58_9ROSI, V4U253_9ROSI, V4U4T0_9ROSI, V4U995_9ROSI, V4UCP9_9ROSI, V4UCR4_9ROSI, V4UEL2_9ROSI, V4UK62_9ROSI, V4UL76_9ROSI, V4VJS6_9ROSI, V4VT03_9ROSI, V4W8M3_9ROSI, V4WFJ4_9ROSI, V4WIK0_9ROSI
Small GTPase mediated signal transduction, and Formin-like family, plant: V4SDP0_9ROSI, V4SHC2_9ROSI, V4SKF0_9ROSI, V4SQR7_9ROSI, V4SWF1_9ROSI, V4T2Y1_9ROSI, V4T562_9ROSI, V4T5H6_9ROSI, V4TED4_9ROSI, V4TJH6_9ROSI, V4TMU2_9ROSI, V4TU58_9ROSI, V4U253_9ROSI, V4U4T0_9ROSI, V4U995_9ROSI, V4UCP9_9ROSI, V4UEL2_9ROSI, V4UK62_9ROSI, V4UL76_9ROSI, V4VJS6_9ROSI, V4W8M3_9ROSI, V4WFJ4_9ROSI, V4WIK0_9ROSI
Small GTPase mediated signal transduction, and Formin-like family, plant: V4SDP0_9ROSI, V4SKF0_9ROSI, V4SQR7_9ROSI, V4T2Y1_9ROSI, V4T5H6_9ROSI, V4TED4_9ROSI, V4TJH6_9ROSI, V4TMU2_9ROSI, V4TU58_9ROSI, V4U253_9ROSI, V4U4T0_9ROSI, V4U995_9ROSI, V4UCP9_9ROSI, V4UK62_9ROSI, V4UL76_9ROSI, V4W8M3_9ROSI, V4WFJ4_9ROSI, V4WIK0_9ROSI
Mixed, incl. Rho (Ras homology) subfamily of Ras-like small GTPases, and Formin-like family, plant: V4SDP0_9ROSI, V4SKF0_9ROSI, V4T2Y1_9ROSI, V4T5H6_9ROSI, V4TJH6_9ROSI, V4TMU2_9ROSI, V4UCP9_9ROSI, V4W8M3_9ROSI, V4WFJ4_9ROSI, V4WIK0_9ROSI
Rho (Ras homology) subfamily of Ras-like small GTPases, and Classical arabinogalactan protein: V4T5H6_9ROSI, V4TMU2_9ROSI, V4UCP9_9ROSI, V4WFJ4_9ROSI, V4WIK0_9ROSI
Small GTPase mediated signal transduction: V4SQR7_9ROSI, V4TED4_9ROSI, V4TU58_9ROSI, V4U995_9ROSI, V4UK62_9ROSI, V4UL76_9ROSI
Mixed, incl. ADP-ribosylation factor 1-5, and FERM/acyl-CoA-binding protein superfamily: V4RUS0_9ROSI, V4SQ58_9ROSI, V4TL90_9ROSI, V4UCR4_9ROSI, V4VT03_9ROSI
Mixed, incl. Cell adhesion molecule binding, and Protein DA1-like: NCED5, V4S7A3_9ROSI, V4SCT3_9ROSI, V4SEK3_9ROSI, V4SHC1_9ROSI, V4SJG9_9ROSI, V4SKZ6_9ROSI, V4SNN1_9ROSI, V4SXI0_9ROSI, V4TEU4_9ROSI, V4TGK3_9ROSI, V4UAH0_9ROSI, V4UFP9_9ROSI, V4UKY6_9ROSI, V4UN43_9ROSI, V4UN56_9ROSI, V4VUA9_9ROSI, V4W7W4_9ROSI, V4WIU8_9ROSI, V4WIV4_9ROSI
Cell adhesion molecule binding, and Protein DA1-like: NCED5, V4S7A3_9ROSI, V4SCT3_9ROSI, V4SEK3_9ROSI, V4SHC1_9ROSI, V4SJG9_9ROSI, V4TEU4_9ROSI, V4TGK3_9ROSI, V4UAH0_9ROSI, V4UFP9_9ROSI, V4UKY6_9ROSI, V4UN43_9ROSI, V4UN56_9ROSI, V4VUA9_9ROSI, V4W7W4_9ROSI
Cell adhesion molecule binding, and Protein DA1-like: NCED5, V4S7A3_9ROSI, V4SEK3_9ROSI, V4TEU4_9ROSI, V4TGK3_9ROSI, V4UAH0_9ROSI, V4UFP9_9ROSI, V4UN43_9ROSI, V4UN56_9ROSI, V4W7W4_9ROSI
Protein DA1-like, and Cell adhesion molecule binding: NCED5, V4TEU4_9ROSI, V4TGK3_9ROSI, V4UN43_9ROSI, V4UN56_9ROSI
Mixed, incl. GTPase complex, and Stage III sporulation protein AA, AAA+ ATPase domain: V4SCB6_9ROSI, V4SEN7_9ROSI, V4SHB4_9ROSI, V4SIQ3_9ROSI, V4SLT4_9ROSI, V4SPP1_9ROSI, V4T8L2_9ROSI, V4TCY7_9ROSI, V4TDM7_9ROSI, V4TYS5_9ROSI, V4U241_9ROSI, V4U620_9ROSI, V4UAW0_9ROSI, V4UE20_9ROSI, V4UEV5_9ROSI, V4UFV1_9ROSI, V4UJ45_9ROSI, V4UJA3_9ROSI, V4UKD2_9ROSI, V4UL20_9ROSI, V4WBE2_9ROSI, V4WD94_9ROSI, V4WH78_9ROSI
GTPase complex, and Stage III sporulation protein AA, AAA+ ATPase domain: V4SCB6_9ROSI, V4SEN7_9ROSI, V4SHB4_9ROSI, V4SIQ3_9ROSI, V4SPP1_9ROSI, V4T8L2_9ROSI, V4TCY7_9ROSI, V4TDM7_9ROSI, V4TYS5_9ROSI, V4U241_9ROSI, V4UAW0_9ROSI, V4UE20_9ROSI, V4UFV1_9ROSI, V4UJA3_9ROSI, V4UL20_9ROSI, V4WBE2_9ROSI, V4WD94_9ROSI, V4WH78_9ROSI
GTPase complex, and Phenotypic switching: V4SCB6_9ROSI, V4SEN7_9ROSI, V4SHB4_9ROSI, V4SPP1_9ROSI, V4U241_9ROSI, V4UAW0_9ROSI, V4UE20_9ROSI, V4UFV1_9ROSI, V4UJA3_9ROSI, V4WBE2_9ROSI, V4WD94_9ROSI
GTPase complex, and Rho (Ras homology) subfamily of Ras-like small GTPases: V4SCB6_9ROSI, V4U241_9ROSI, V4UE20_9ROSI, V4UJA3_9ROSI, V4WD94_9ROSI
Mixed, incl. NMD3 family , and Translation initiation factor 6: V4S8T1_9ROSI, V4SJU4_9ROSI, EIF6, EIF6-2, V4USX5_9ROSI, V4V6B7_9ROSI, V4WEW2_9ROSI
Mixed, incl. Class I peroxisomal membrane protein import, and Mpv17/PMP22: V4RL43_9ROSI, V4S849_9ROSI, V4S9P7_9ROSI, V4SC22_9ROSI, V4SG82_9ROSI, V4SII9_9ROSI, V4SQQ9_9ROSI, V4SR63_9ROSI, V4SSM5_9ROSI, V4SUI2_9ROSI, V4T093_9ROSI, V4T0M2_9ROSI, V4T162_9ROSI, V4T1Q9_9ROSI, V4T6E5_9ROSI, V4T6F2_9ROSI, V4T6S2_9ROSI, V4TAZ4_9ROSI, V4TB75_9ROSI, V4TDI4_9ROSI, V4TE74_9ROSI, V4TLT3_9ROSI, V4TN04_9ROSI, V4TPJ0_9ROSI, V4TRB3_9ROSI, V4TS31_9ROSI, V4TTI4_9ROSI, V4TV37_9ROSI, V4TWF1_9ROSI, V4U162_9ROSI, V4U2R2_9ROSI, V4U2Y8_9ROSI, V4U3S1_9ROSI, V4U7R9_9ROSI, V4U9V2_9ROSI, V4U9Z7_9ROSI, V4UBF4_9ROSI, V4UI74_9ROSI, V4UIX2_9ROSI, V4UK38_9ROSI, V4UW04_9ROSI, V4UW85_9ROSI, V4V3T1_9ROSI, V4V7W2_9ROSI, V4VK00_9ROSI, V4VW29_9ROSI, V4W2C1_9ROSI, V4WF36_9ROSI, V4WH54_9ROSI
Mixed, incl. Class I peroxisomal membrane protein import, and Mpv17/PMP22: V4RL43_9ROSI, V4S849_9ROSI, V4S9P7_9ROSI, V4SC22_9ROSI, V4SG82_9ROSI, V4SII9_9ROSI, V4SQQ9_9ROSI, V4SR63_9ROSI, V4SSM5_9ROSI, V4SUI2_9ROSI, V4T093_9ROSI, V4T0M2_9ROSI, V4T162_9ROSI, V4T1Q9_9ROSI, V4T6E5_9ROSI, V4T6F2_9ROSI, V4T6S2_9ROSI, V4TAZ4_9ROSI, V4TB75_9ROSI, V4TDI4_9ROSI, V4TE74_9ROSI, V4TLT3_9ROSI, V4TPJ0_9ROSI, V4TS31_9ROSI, V4TTI4_9ROSI, V4TV37_9ROSI, V4TWF1_9ROSI, V4U162_9ROSI, V4U2R2_9ROSI, V4U2Y8_9ROSI, V4U7R9_9ROSI, V4U9V2_9ROSI, V4U9Z7_9ROSI, V4UBF4_9ROSI, V4UI74_9ROSI, V4UIX2_9ROSI, V4UW04_9ROSI, V4V3T1_9ROSI, V4V7W2_9ROSI, V4VK00_9ROSI, V4VW29_9ROSI, V4W2C1_9ROSI, V4WH54_9ROSI
Class I peroxisomal membrane protein import, and acyl-CoA binding: V4RL43_9ROSI, V4S849_9ROSI, V4S9P7_9ROSI, V4SC22_9ROSI, V4SG82_9ROSI, V4SII9_9ROSI, V4SQQ9_9ROSI, V4SR63_9ROSI, V4SSM5_9ROSI, V4SUI2_9ROSI, V4T093_9ROSI, V4T0M2_9ROSI, V4T6E5_9ROSI, V4T6F2_9ROSI, V4T6S2_9ROSI, V4TAZ4_9ROSI, V4TB75_9ROSI, V4TDI4_9ROSI, V4TLT3_9ROSI, V4TPJ0_9ROSI, V4TS31_9ROSI, V4TTI4_9ROSI, V4TV37_9ROSI, V4TWF1_9ROSI, V4U162_9ROSI, V4U2Y8_9ROSI, V4U7R9_9ROSI, V4U9V2_9ROSI, V4UBF4_9ROSI, V4UI74_9ROSI, V4UIX2_9ROSI, V4V3T1_9ROSI, V4V7W2_9ROSI, V4VK00_9ROSI, V4VW29_9ROSI, V4W2C1_9ROSI, V4WH54_9ROSI
Class I peroxisomal membrane protein import, and acyl-CoA binding: V4RL43_9ROSI, V4S849_9ROSI, V4S9P7_9ROSI, V4SC22_9ROSI, V4SG82_9ROSI, V4SII9_9ROSI, V4SQQ9_9ROSI, V4SR63_9ROSI, V4SUI2_9ROSI, V4T093_9ROSI, V4T0M2_9ROSI, V4T6E5_9ROSI, V4T6S2_9ROSI, V4TAZ4_9ROSI, V4TB75_9ROSI, V4TDI4_9ROSI, V4TLT3_9ROSI, V4TPJ0_9ROSI, V4TS31_9ROSI, V4TWF1_9ROSI, V4U162_9ROSI, V4U2Y8_9ROSI, V4U7R9_9ROSI, V4U9V2_9ROSI, V4UBF4_9ROSI, V4UI74_9ROSI, V4UIX2_9ROSI, V4V3T1_9ROSI, V4V7W2_9ROSI, V4VK00_9ROSI, V4VW29_9ROSI, V4WH54_9ROSI
Class I peroxisomal membrane protein import, and Protein import into peroxisome matrix: V4RL43_9ROSI, V4S849_9ROSI, V4S9P7_9ROSI, V4SG82_9ROSI, V4SII9_9ROSI, V4SQQ9_9ROSI, V4T093_9ROSI, V4T0M2_9ROSI, V4T6E5_9ROSI, V4T6S2_9ROSI, V4TAZ4_9ROSI, V4TDI4_9ROSI, V4TLT3_9ROSI, V4TPJ0_9ROSI, V4TS31_9ROSI, V4TWF1_9ROSI, V4U162_9ROSI, V4U2Y8_9ROSI, V4U7R9_9ROSI, V4U9V2_9ROSI, V4UBF4_9ROSI, V4UI74_9ROSI, V4V3T1_9ROSI, V4V7W2_9ROSI, V4VK00_9ROSI, V4VW29_9ROSI, V4WH54_9ROSI
Microbody membrane: V4RL43_9ROSI, V4S849_9ROSI, V4S9P7_9ROSI, V4SII9_9ROSI, V4SQQ9_9ROSI, V4T093_9ROSI, V4T6E5_9ROSI, V4T6S2_9ROSI, V4TAZ4_9ROSI, V4TDI4_9ROSI, V4TLT3_9ROSI, V4TPJ0_9ROSI, V4TWF1_9ROSI, V4U162_9ROSI, V4U2Y8_9ROSI, V4U9V2_9ROSI, V4UBF4_9ROSI, V4UI74_9ROSI, V4V7W2_9ROSI, V4VK00_9ROSI, V4WH54_9ROSI
Class I peroxisomal membrane protein import: V4RL43_9ROSI, V4S9P7_9ROSI, V4SII9_9ROSI, V4T093_9ROSI, V4TDI4_9ROSI, V4TLT3_9ROSI, V4TPJ0_9ROSI, V4TWF1_9ROSI, V4U2Y8_9ROSI, V4V7W2_9ROSI
Peroxisome biogenesis, and Protein import into peroxisome membrane: V4T093_9ROSI, V4TLT3_9ROSI, V4TWF1_9ROSI, V4U2Y8_9ROSI, V4V7W2_9ROSI
Protein import into peroxisome matrix: V4SQQ9_9ROSI, V4U162_9ROSI, V4U9V2_9ROSI, V4VK00_9ROSI, V4WH54_9ROSI
Mpv17/PMP22, and Chloride ion homeostasis: V4T162_9ROSI, V4T1Q9_9ROSI, V4U2R2_9ROSI, V4U9Z7_9ROSI, V4UW04_9ROSI
Triose phosphate/phosphoenolpyruvate translocator, and Mpv17/PMP22: V4TN04_9ROSI, V4TRB3_9ROSI, V4U3S1_9ROSI, V4UK38_9ROSI, V4UW85_9ROSI, V4WF36_9ROSI
Sealing of the nuclear envelope (NE) by ESCRT-III, and Endosomal Sorting Complex Required For Transport (ESCRT): V4SAL8_9ROSI, V4SB51_9ROSI, V4SGJ4_9ROSI, V4SKA2_9ROSI, V4SMY9_9ROSI, V4SPN8_9ROSI, V4SXQ5_9ROSI, V4SY70_9ROSI, V4T722_9ROSI, V4TA73_9ROSI, V4TCC7_9ROSI, V4TEW8_9ROSI, V4TIS2_9ROSI, V4TJL8_9ROSI, V4TU77_9ROSI, V4TW57_9ROSI, V4TWF6_9ROSI, V4TWU8_9ROSI, V4TXZ6_9ROSI, V4TYQ7_9ROSI, V4TZI1_9ROSI, V4U3T5_9ROSI, V4U719_9ROSI, V4U7U3_9ROSI, V4UBL5_9ROSI, V4UCF4_9ROSI, V4UEV3_9ROSI, V4UGU6_9ROSI, V4UIB3_9ROSI, V4UJH7_9ROSI, V4UK97_9ROSI, V4UML3_9ROSI, V4UPM2_9ROSI, V4UQC9_9ROSI, V4URS6_9ROSI, V4UUA4_9ROSI, V4VER9_9ROSI, V4VFB2_9ROSI, V4VKS7_9ROSI, V4W620_9ROSI, V4W8C9_9ROSI, V4WHD4_9ROSI
Sealing of the nuclear envelope (NE) by ESCRT-III, and Endosomal Sorting Complex Required For Transport (ESCRT): V4SAL8_9ROSI, V4SB51_9ROSI, V4SGJ4_9ROSI, V4SKA2_9ROSI, V4SMY9_9ROSI, V4SPN8_9ROSI, V4SXQ5_9ROSI, V4SY70_9ROSI, V4T722_9ROSI, V4TA73_9ROSI, V4TCC7_9ROSI, V4TEW8_9ROSI, V4TIS2_9ROSI, V4TJL8_9ROSI, V4TU77_9ROSI, V4TW57_9ROSI, V4TWF6_9ROSI, V4TWU8_9ROSI, V4TXZ6_9ROSI, V4TYQ7_9ROSI, V4TZI1_9ROSI, V4U3T5_9ROSI, V4U719_9ROSI, V4U7U3_9ROSI, V4UEV3_9ROSI, V4UGU6_9ROSI, V4UIB3_9ROSI, V4UK97_9ROSI, V4UML3_9ROSI, V4UPM2_9ROSI, V4UQC9_9ROSI, V4URS6_9ROSI, V4UUA4_9ROSI, V4VFB2_9ROSI, V4VKS7_9ROSI, V4W8C9_9ROSI, V4WHD4_9ROSI
Endosomal Sorting Complex Required For Transport (ESCRT), and Regulator of Vps4 activity in the MVB pathway: V4SAL8_9ROSI, V4SB51_9ROSI, V4SGJ4_9ROSI, V4SKA2_9ROSI, V4SPN8_9ROSI, V4SXQ5_9ROSI, V4SY70_9ROSI, V4T722_9ROSI, V4TA73_9ROSI, V4TCC7_9ROSI, V4TEW8_9ROSI, V4TIS2_9ROSI, V4TJL8_9ROSI, V4TU77_9ROSI, V4TW57_9ROSI, V4TWF6_9ROSI, V4TXZ6_9ROSI, V4TYQ7_9ROSI, V4TZI1_9ROSI, V4U3T5_9ROSI, V4U719_9ROSI, V4U7U3_9ROSI, V4UEV3_9ROSI, V4UGU6_9ROSI, V4UIB3_9ROSI, V4UK97_9ROSI, V4UML3_9ROSI, V4UPM2_9ROSI, V4UUA4_9ROSI, V4VKS7_9ROSI, V4W8C9_9ROSI, V4WHD4_9ROSI
Endosomal Sorting Complex Required For Transport (ESCRT), and Regulator of Vps4 activity in the MVB pathway: V4SAL8_9ROSI, V4SB51_9ROSI, V4SGJ4_9ROSI, V4SKA2_9ROSI, V4SPN8_9ROSI, V4SXQ5_9ROSI, V4SY70_9ROSI, V4T722_9ROSI, V4TA73_9ROSI, V4TEW8_9ROSI, V4TJL8_9ROSI, V4TU77_9ROSI, V4TW57_9ROSI, V4TWF6_9ROSI, V4TXZ6_9ROSI, V4TYQ7_9ROSI, V4TZI1_9ROSI, V4U3T5_9ROSI, V4U7U3_9ROSI, V4UEV3_9ROSI, V4UIB3_9ROSI, V4UK97_9ROSI, V4UML3_9ROSI, V4UPM2_9ROSI, V4UUA4_9ROSI, V4W8C9_9ROSI, V4WHD4_9ROSI
Endosomal Sorting Complex Required For Transport (ESCRT): V4SAL8_9ROSI, V4SB51_9ROSI, V4SGJ4_9ROSI, V4SKA2_9ROSI, V4SPN8_9ROSI, V4SXQ5_9ROSI, V4T722_9ROSI, V4TA73_9ROSI, V4TEW8_9ROSI, V4TJL8_9ROSI, V4TU77_9ROSI, V4TW57_9ROSI, V4TWF6_9ROSI, V4TYQ7_9ROSI, V4TZI1_9ROSI, V4U7U3_9ROSI, V4UEV3_9ROSI, V4UIB3_9ROSI, V4UML3_9ROSI, V4UUA4_9ROSI, V4W8C9_9ROSI, V4WHD4_9ROSI
Snf7, and MIT domain: V4SAL8_9ROSI, V4SB51_9ROSI, V4SGJ4_9ROSI, V4SKA2_9ROSI, V4SPN8_9ROSI, V4TU77_9ROSI, V4TW57_9ROSI, V4TWF6_9ROSI, V4TYQ7_9ROSI, V4TZI1_9ROSI, V4U7U3_9ROSI, V4UEV3_9ROSI, V4UIB3_9ROSI
Snf7, and MIT domain: V4SGJ4_9ROSI, V4SKA2_9ROSI, V4TU77_9ROSI, V4TW57_9ROSI, V4TYQ7_9ROSI, V4TZI1_9ROSI, V4U7U3_9ROSI
ESCRT III complex: V4SAL8_9ROSI, V4SB51_9ROSI, V4SPN8_9ROSI, V4TWF6_9ROSI, V4UEV3_9ROSI
ESCRT assembly domain, and Snf8/Vps36 family: V4SXQ5_9ROSI, V4T722_9ROSI, V4TA73_9ROSI, V4TEW8_9ROSI, V4UML3_9ROSI, V4W8C9_9ROSI, V4WHD4_9ROSI
